Organism: Solanum lycopersicum
Source: MapMan bin assignment (MapMan store resource 539)

Genes assigned to this bin (6):
LOC101244047 LOC101244357 LOC101244843 LOC101246521 LOC101258843 Solyc06g069720

MapMan bin: Redox homeostasis > thiol-based redox regulation > thioredoxin activities > atypical thioredoxin (ACHT)
Identifier: 10.4.3.5
Parent bin: Redox homeostasis > thiol-based redox regulation > thioredoxin activities
